# Carbon fixation pathways in prokaryotes - Alicyclobacillus cycloheptanicus
KEGG pathway acyc00720
Organism: Alicyclobacillus cycloheptanicus (Prokaryotes > Bacteria > Bacilli > Alicyclobacillus)
Derived from the reference map by orthology, which does not show that the pathway is active here.
Class: Metabolism > Energy metabolism

Reductive citrate cycle (Arnon-Buchanan cycle) (module M00173, partly present)
1. Acetyl-CoA => Pyruvate. 2 Reduced ferredoxin + Acetyl-CoA + CO2 + 2 H+ <=> 2 Oxidized ferredoxin + Pyruvate + CoA (R01196, EC 1.2.7.11). Catalysed by 2-oxoglutarate/2-oxoacid ferredoxin oxidoreductase subunit alpha: JI721_01990, JI721_02005, JI721_10375; 2-oxoglutarate/2-oxoacid ferredoxin oxidoreductase subunit beta: JI721_01985, JI721_02010, JI721_10385.
2. Pyruvate => Phosphoenolpyruvate. ATP + Pyruvate + Orthophosphate <=> AMP + Phosphoenolpyruvate + Diphosphate (R00206, EC 2.7.9.1). Catalysed by pyruvate, orthophosphate dikinase: JI721_13880.
3. Phosphoenolpyruvate => Oxaloacetate. Reaction R00345. No gene is listed for this step.
- Alternative to steps 2-3: Pyruvate => Oxaloacetate. ATP + Pyruvate + HCO3- <=> ADP + Orthophosphate + Oxaloacetate (R00344, EC 6.4.1.1). Catalysed by pyruvate carboxylase: JI721_10850.
4. Oxaloacetate => (S)-Malate. (S)-Malate + NAD+ <=> Oxaloacetate + NADH + H+ (R00342, EC 1.1.1.37). Catalysed by malate dehydrogenase: mdh (JI721_03255).
5. (S)-Malate <=> Fumarate. (S)-Malate <=> Fumarate + H2O (R01082, EC 4.2.1.2). Catalysed by fumarate hydratase, class I: JI721_09255; fumarate hydratase subunit alpha: JI721_01580; fumarate hydratase subunit beta: JI721_01575.
6. Fumarate <=> Succinate. Quinone + Succinate <=> Hydroquinone + Fumarate (R02164, EC 1.3.5.1). Catalysed by succinate dehydrogenase flavoprotein subunit: sdhA (JI721_14990); succinate dehydrogenase iron-sulfur subunit: sdhB (JI721_14995); succinate dehydrogenase cytochrome b subunit: JI721_14985.
7. Succinate => Succinyl-CoA. ATP + Succinate + CoA <=> ADP + Orthophosphate + Succinyl-CoA (R00405, EC 6.2.1.5). Catalysed by succinyl-CoA synthetase alpha subunit: sucD (JI721_00480); succinyl-CoA synthetase beta subunit: sucC (JI721_00485).
8. Succinyl-CoA => 2-Oxoglutarate. 2 Reduced ferredoxin + Succinyl-CoA + CO2 + 2 H+ <=> 2 Oxidized ferredoxin + 2-Oxoglutarate + CoA (R01197, EC 1.2.7.11, 1.2.7.3). Catalysed by 2-oxoglutarate/2-oxoacid ferredoxin oxidoreductase subunit alpha: JI721_01990, JI721_02005, JI721_10375; 2-oxoglutarate/2-oxoacid ferredoxin oxidoreductase subunit beta: JI721_01985, JI721_02010, JI721_10385.
9. 2-Oxoglutarate => Isocitrate. Isocitrate + NADP+ <=> 2-Oxoglutarate + CO2 + NADPH + H+ (R00267, EC 1.1.1.42). Catalysed by isocitrate dehydrogenase: icd (JI721_03260).
10. Isocitrate => cis-Aconitate. Isocitrate <=> cis-Aconitate + H2O (R01900, EC 4.2.1.3). Catalysed by aconitate hydratase: acnA (JI721_09755), JI721_16970.
11. cis-Aconitate => Citrate. Citrate <=> cis-Aconitate + H2O (R01325, EC 4.2.1.3). Catalysed by aconitate hydratase: acnA, JI721_16970.
12. Citrate => (3S)-Citryl-CoA. Reaction R01322. No gene is listed for this step.
13. (3S)-Citryl-CoA => Oxaloacetate + Acetyl-CoA. Reaction R00354. No gene is listed for this step.

Further reactions
- Acetyl-CoA => Malonyl-CoA. ATP + Acetyl-CoA + HCO3- <=> ADP + Orthophosphate + Malonyl-CoA (R00742, EC 6.4.1.2). Catalysed by acetyl-CoA carboxylase, biotin carboxylase subunit: JI721_01145, accC (JI721_15565); acetyl-CoA carboxylase carboxyl transferase subunit alpha: JI721_03290; acetyl-CoA carboxylase carboxyl transferase subunit beta: JI721_03295; acetyl-CoA carboxylase biotin carboxyl carrier protein: JI721_01140, accB (JI721_15560).
- (R)-Methylmalonyl-CoA <=> Succinyl-CoA (R00833, EC 5.4.99.2). Catalysed by methylmalonyl-CoA mutase, N-terminal domain: JI721_15875.
- Acetoacetyl-CoA => Acetyl-CoA. 2 Acetyl-CoA <=> CoA + Acetoacetyl-CoA (R00238, EC 2.3.1.9). Catalysed by acetyl-CoA C-acetyltransferase: JI721_05665, JI721_05845, JI721_10905.
- 10-Formyltetrahydrofolate => 5,10-Methenyltetrahydrofolate. 5,10-Methenyltetrahydrofolate + H2O <=> 10-Formyltetrahydrofolate + H+ (R01655, EC 3.5.4.9). Catalysed by methylenetetrahydrofolate dehydrogenase (NADP+) / methenyltetrahydrofolate cyclohydrolase: JI721_11175, folD (JI721_15600).
- 5,10-Methenyltetrahydrofolate => 5,10-Methylenetetrahydrofolate. 5,10-Methylenetetrahydrofolate + NADP+ <=> 5,10-Methenyltetrahydrofolate + NADPH (R01220, EC 1.5.1.5). Catalysed by methylenetetrahydrofolate dehydrogenase (NADP+) / methenyltetrahydrofolate cyclohydrolase: JI721_11175, folD.
- Acetate => Acetyl-CoA. ATP + Acetate + CoA <=> AMP + Diphosphate + Acetyl-CoA (R00235, EC 6.2.1.1). Catalysed by acetyl-CoA synthetase: JI721_04880, acs (JI721_07200), JI721_10000, acs (JI721_16940).
